EMBL GEMs Carnimonas nigrificans ATCC BAA 78: Folate biosynthesis
Organism: Carnimonas nigrificans ATCC BAA 78
3 reactions and 2 genes.
The model file names no subsystems; reactions are grouped by the subsystem or pathway that their identifiers have in BiGG, VMH, KEGG or MetaCyc, so a group may be only a fragment of its pathway.

- Dihydroneopterin → Glycolaldehyde + 2 Amino 4 hydroxy 6 hydroxymethyl 7 8 dihydropteridine in the cytosol. Dihydroneopterin aldolase, no gene assigned.
- 4-Aminobenzoate + 2 Amino 4 hydroxy 6 hydroxymethyl 7 8 dihydropteridine → Dihydropteroate + H2O in the cytosol. Dihydropteroate synthase, encoded by WP_025731815.1.
- Chorismate + Ammonium → 4-amino-4-deoxychorismate + H2O in the cytosol. PABB (EC 2.6.1.85), encoded by WP_025732801.1.